Osmoregulated periplasmic glucan (OPG) biosynthesis in Roseobacter denitrificans OCh 114

Class: Glycan metabolism. Proteins placed by automatic annotation (unreviewed entries).

Other members. Genes: opgG (RD1_1669, Q169P9)
